Organism: Hyaloscypha bicolor E. Proteins placed by automatic annotation (unreviewed entries).

Other members. Genes: K444DRAFT_577542 (A0A2J6SEN7), K444DRAFT_648934 (A0A2J6SEQ4), K444DRAFT_621734 (A0A2J6SHW3), K444DRAFT_622104 (A0A2J6SJ06), K444DRAFT_656596 (A0A2J6SK56), K444DRAFT_601534 (A0A2J6SKE7), K444DRAFT_544612 (A0A2J6SL96), K444DRAFT_541097 (A0A2J6SSK8), K444DRAFT_667625 (A0A2J6ST35), K444DRAFT_535789 (A0A2J6T0L1), K444DRAFT_590715 (A0A2J6T724), K444DRAFT_613973 (A0A2J6T837), K444DRAFT_663883 (A0A2J6T8Y3), K444DRAFT_527104 (A0A2J6TDP2), K444DRAFT_357460 (A0A2J6TFT8), K444DRAFT_517941 (A0A2J6TS12), K444DRAFT_624231 (A0A2J6TUW3)

Pathway: glycosylphosphatidylinositol-anchor biosynthesis (glycolipid biosynthesis) in Hyaloscypha bicolor E.
